Pyruvate metabolism in unclassified Lachnospiraceae (metagenomic species pangenome msp_0848)
Subsystem of Gut microbiome atlas model msp_0848, a genome-scale metabolic model of unclassified Lachnospiraceae (metagenomic species pangenome msp_0848). It holds 13 reactions.
The model file names no subsystems; reactions are grouped by the subsystem or pathway that their identifiers have in BiGG, VMH, KEGG or MetaCyc, so a group may be only a fragment of its pathway.

1. ATP:pyruvate,orthophosphate phosphotransferase (rxn00151), EC 2.7.9.1
   PPi + AMP + Phosphoenolpyruvate => ATP + Phosphate + Pyruvate + H+  (cytosol)

2. (S)-Malate:NADP+ oxidoreductase(oxaloacetate-decarboxylating) (rxn00159), EC 1.1.1.38, 1.1.1.39, 1.1.1.40, 4.1.1.3
   NAD + L-Malate <=> NADH + CO2 + Pyruvate  (cytosol)

3. (S)-Malate:NADP+ oxidoreductase(oxaloacetate-decarboxylating) (rxn00161), EC 1.1.1.38, 1.1.1.39, 1.1.1.40, 4.1.1.3
   NADP + L-Malate <=> NADPH + CO2 + Pyruvate  (cytosol)

4. (R)-Lactate:NAD+ oxidoreductase (rxn00500), EC 1.1.1.28
   NADH + Pyruvate + H+ => NAD + D-Lactate  (cytosol)

5. Acetyl adenylate:CoA ligase (AMP-forming) (rxn00176), EC 6.2.1.1
   CoA + Acetyl adenylate => AMP + Acetyl-CoA  (cytosol)

6. Acetyl-CoA hydrolase (rxn00170), EC 3.1.2.1
   H2O + Acetyl-CoA => CoA + Acetate + H+  (cytosol)

7. Acetyl-CoA:propanoate CoA-transferase (rxn00677), EC 2.8.3.1
   Acetyl-CoA + Propionate <=> Acetate + Propionyl-CoA  (cytosol)

8. Acetate:CoA ligase (AMP-forming) (rxn00226), EC 6.2.1.1
   PPi + Acetyl adenylate => ATP + Acetate + H+  (cytosol)

9. Acetyl phosphate phosphohydrolase (rxn00227), EC 3.6.1.7
   H2O + Acetylphosphate => Phosphate + Acetate + 2 H+  (cytosol)

10. S-(2-Hydroxyacyl)glutathione hydrolase (rxn01274), EC 3.1.2.6
   H2O + (R)-S-Lactoylglutathione => GSH + H+ + D-Lactate  (cytosol)

11. NTP:pyruvate O2-phosphotransferase (rxn01667), EC 2.7.1.40
   Phosphoenolpyruvate + NDP => Pyruvate + NTP  (cytosol)

12. (R)-S-Lactoylglutathione methylglyoxal-lyase (isomerizing) (rxn01834), EC 4.4.1.5
   (R)-S-Lactoylglutathione => GSH + 2-Oxopropanal  (cytosol)

13. (R)-Lactaldehyde:NAD+ oxidoreductase (rxn01831), EC 1.1.1.78, 1.1.1.79, 1.1.1.21
   NADH + H+ + 2-Oxopropanal => NAD + D-Lactaldehyde  (cytosol)